Riboflavin biosynthesis in Pythium oligandrum

Class: Cofactor biosynthesis. Proteins placed by automatic annotation (unreviewed entries).

Sub-pathway: riboflavin from 2-hydroxy-3-oxobutyl phosphate and 5-amino-6-(D-ribitylamino)uracil
Step 1 of 2: 6,7-dimethyl-8-ribityllumazine synthase (EC 2.5.1.78). Genes: Poli38472_011807 (A0A8K1C855), Poli38472_005413 (A0A8K1CHG2), Poli38472_011804 (A0A8K1FDD7), Poli38472_011805 (A0A8K1FG10)
  (2S)-2-hydroxy-3-oxobutyl phosphate + 5-amino-6-(D-ribitylamino)uracil = 6,7-dimethyl-8-(1-D-ribityl)lumazine + phosphate + 2 H2O + H(+) [RHEA:26152]

Not placed at a step:
Other members. Genes: Poli38472_007623 (A0A8K1FM79), Poli38472_001844 (A0A8K1FTK8)
